A KEGG organism pathway
Organism: Aquirufa nivalisilvae (Prokaryotes > Bacteria > Bacteroidota > Aquirufa)
Genes are placed on KEGG's reference pathway by orthology. The organism may not use every step.

[Reaction sequence 1]
1) Acetyl-[acyl-carrier protein] + Malonyl-[acyl-carrier protein] => Acetoacetyl-[acp]. Acetyl-[acyl-carrier protein] + Malonyl-[acyl-carrier protein] <=> Acetoacetyl-[acp] + CO2 + Acyl-carrier protein (R04355, EC 2.3.1.179). Catalysed by 3-oxoacyl-[acyl-carrier-protein] synthase II: fabF (HME7025_00891).
2) Acetoacetyl-[acp] <=> (3R)-3-Hydroxybutanoyl-[acyl-carrier protein]. (3R)-3-Hydroxybutanoyl-[acyl-carrier protein] + NADP+ <=> Acetoacetyl-[acp] + NADPH + H+ (R04533, EC 1.1.1.100). Catalysed by 3-oxoacyl-[acyl-carrier protein] reductase: lra1 (HME7025_01329).
3) (3R)-3-Hydroxybutanoyl-[acyl-carrier protein] <=> But-2-enoyl-[acyl-carrier protein]. (3R)-3-Hydroxybutanoyl-[acyl-carrier protein] <=> But-2-enoyl-[acyl-carrier protein] + H2O (R04428, EC 4.2.1.59). Catalysed by UDP-3-O-[3-hydroxymyristoyl] N-acetylglucosamine deacetylase / 3-hydroxyacyl-[acyl-carrier-protein] dehydratase: lpxC (HME7025_01294).
4) But-2-enoyl-[acyl-carrier protein] <=> Butyryl-[acp]. Butyryl-[acp] + NAD+ <=> But-2-enoyl-[acyl-carrier protein] + NADH + H+ (R04429, EC 1.3.1.9). Catalysed by enoyl-[acyl-carrier protein] reductase I: fabI (HME7025_02163). Alternatively: Butyryl-[acp] + NADP+ <=> But-2-enoyl-[acyl-carrier protein] + NADPH + H+ (R04430, EC 1.3.1.10). Catalysed by enoyl-[acyl-carrier protein] reductase I: fabI.
5) Butyryl-[acp] + Malonyl-[acyl-carrier protein] => 3-Oxohexanoyl-[acp]. Butyryl-[acp] + Malonyl-[acyl-carrier protein] <=> 3-Oxohexanoyl-[acp] + CO2 + Acyl-carrier protein (R04952, EC 2.3.1.179). Catalysed by 3-oxoacyl-[acyl-carrier-protein] synthase II: fabF.
6) 3-Oxohexanoyl-[acp] <=> (3R)-3-Hydroxyhexanoyl-[acyl-carrier protein]. (3R)-3-Hydroxyhexanoyl-[acyl-carrier protein] + NADP+ <=> 3-Oxohexanoyl-[acp] + NADPH + H+ (R04953, EC 1.1.1.100). Catalysed by 3-oxoacyl-[acyl-carrier protein] reductase: lra1.
7) (3R)-3-Hydroxyhexanoyl-[acyl-carrier protein] <=> trans-Hex-2-enoyl-[acp]. (3R)-3-Hydroxyhexanoyl-[acyl-carrier protein] <=> trans-Hex-2-enoyl-[acp] + H2O (R04954, EC 4.2.1.59). Catalysed by UDP-3-O-[3-hydroxymyristoyl] N-acetylglucosamine deacetylase / 3-hydroxyacyl-[acyl-carrier-protein] dehydratase: lpxC.
8) trans-Hex-2-enoyl-[acp] <=> Hexanoyl-[acp]. Hexanoyl-[acp] + NAD+ <=> trans-Hex-2-enoyl-[acp] + NADH + H+ (R04955, EC 1.3.1.9). Catalysed by enoyl-[acyl-carrier protein] reductase I: fabI. Alternatively: Hexanoyl-[acp] + NADP+ <=> trans-Hex-2-enoyl-[acp] + NADPH + H+ (R04956, EC 1.3.1.10). Catalysed by enoyl-[acyl-carrier protein] reductase I: fabI.
9) Hexanoyl-[acp] + Malonyl-[acyl-carrier protein] => 3-Oxooctanoyl-[acp]. Hexanoyl-[acp] + Malonyl-[acyl-carrier protein] <=> 3-Oxooctanoyl-[acp] + CO2 + Acyl-carrier protein (R04957, EC 2.3.1.179). Catalysed by 3-oxoacyl-[acyl-carrier-protein] synthase II: fabF.
10) 3-Oxooctanoyl-[acp] <=> (3R)-3-Hydroxyoctanoyl-[acyl-carrier protein]. (3R)-3-Hydroxyoctanoyl-[acyl-carrier protein] + NADP+ <=> 3-Oxooctanoyl-[acp] + NADPH + H+ (R04536, EC 1.1.1.100). Catalysed by 3-oxoacyl-[acyl-carrier protein] reductase: lra1.
11) (3R)-3-Hydroxyoctanoyl-[acyl-carrier protein] <=> trans-Oct-2-enoyl-[acp]. (3R)-3-Hydroxyoctanoyl-[acyl-carrier protein] <=> trans-Oct-2-enoyl-[acp] + H2O (R04537, EC 4.2.1.59). Catalysed by UDP-3-O-[3-hydroxymyristoyl] N-acetylglucosamine deacetylase / 3-hydroxyacyl-[acyl-carrier-protein] dehydratase: lpxC.
12) trans-Oct-2-enoyl-[acp] <=> Octanoyl-[acp]. Octanoyl-[acp] + NAD+ <=> trans-Oct-2-enoyl-[acp] + NADH + H+ (R04958, EC 1.3.1.9). Catalysed by enoyl-[acyl-carrier protein] reductase I: fabI. Alternatively: Octanoyl-[acp] + NADP+ <=> trans-Oct-2-enoyl-[acp] + NADPH + H+ (R04959, EC 1.3.1.10). Catalysed by enoyl-[acyl-carrier protein] reductase I: fabI.
13) Octanoyl-[acp] + Malonyl-[acyl-carrier protein] => 3-Oxodecanoyl-[acp]. Octanoyl-[acp] + Malonyl-[acyl-carrier protein] <=> 3-Oxodecanoyl-[acp] + CO2 + Acyl-carrier protein (R04960, EC 2.3.1.179). Catalysed by 3-oxoacyl-[acyl-carrier-protein] synthase II: fabF.
14) 3-Oxodecanoyl-[acp] <=> (3R)-3-Hydroxydecanoyl-[acyl-carrier protein]. (3R)-3-Hydroxydecanoyl-[acyl-carrier protein] + NADP+ <=> 3-Oxodecanoyl-[acp] + NADPH (R04534, EC 1.1.1.100). Catalysed by 3-oxoacyl-[acyl-carrier protein] reductase: lra1.
15) (3R)-3-Hydroxydecanoyl-[acyl-carrier protein] <=> trans-Dec-2-enoyl-[acp]. (3R)-3-Hydroxydecanoyl-[acyl-carrier protein] <=> trans-Dec-2-enoyl-[acp] + H2O (R04535, EC 4.2.1.59). Catalysed by UDP-3-O-[3-hydroxymyristoyl] N-acetylglucosamine deacetylase / 3-hydroxyacyl-[acyl-carrier-protein] dehydratase: lpxC.
16) trans-Dec-2-enoyl-[acp] <=> Decanoyl-[acp]. Decanoyl-[acp] + NAD+ <=> trans-Dec-2-enoyl-[acp] + NADH + H+ (R04961, EC 1.3.1.9). Catalysed by enoyl-[acyl-carrier protein] reductase I: fabI. Alternatively: Decanoyl-[acp] + NADP+ <=> trans-Dec-2-enoyl-[acp] + NADPH + H+ (R04962, EC 1.3.1.10). Catalysed by enoyl-[acyl-carrier protein] reductase I: fabI.
17) Decanoyl-[acp] + Malonyl-[acyl-carrier protein] => 3-Oxododecanoyl-[acp]. Decanoyl-[acp] + Malonyl-[acyl-carrier protein] <=> 3-Oxododecanoyl-[acp] + CO2 + Acyl-carrier protein (R04963, EC 2.3.1.179). Catalysed by 3-oxoacyl-[acyl-carrier-protein] synthase II: fabF.
18) 3-Oxododecanoyl-[acp] <=> (3R)-3-Hydroxydodecanoyl-[acyl-carrier protein]. (3R)-3-Hydroxydodecanoyl-[acyl-carrier protein] + NADP+ <=> 3-Oxododecanoyl-[acp] + NADPH + H+ (R04964, EC 1.1.1.100). Catalysed by 3-oxoacyl-[acyl-carrier protein] reductase: lra1.
19) (3R)-3-Hydroxydodecanoyl-[acyl-carrier protein] <=> trans-Dodec-2-enoyl-[acp]. (3R)-3-Hydroxydodecanoyl-[acyl-carrier protein] <=> trans-Dodec-2-enoyl-[acp] + H2O (R04965, EC 4.2.1.59). Catalysed by UDP-3-O-[3-hydroxymyristoyl] N-acetylglucosamine deacetylase / 3-hydroxyacyl-[acyl-carrier-protein] dehydratase: lpxC.
20) trans-Dodec-2-enoyl-[acp] <=> Dodecanoyl-[acyl-carrier protein]. Dodecanoyl-[acyl-carrier protein] + NAD+ <=> trans-Dodec-2-enoyl-[acp] + NADH + H+ (R04724, EC 1.3.1.9). Catalysed by enoyl-[acyl-carrier protein] reductase I: fabI. Alternatively: Dodecanoyl-[acyl-carrier protein] + NADP+ <=> trans-Dodec-2-enoyl-[acp] + NADPH + H+ (R04725, EC 1.3.1.10). Catalysed by enoyl-[acyl-carrier protein] reductase I: fabI.
21) Dodecanoyl-[acyl-carrier protein] + Malonyl-[acyl-carrier protein] => 3-Oxotetradecanoyl-[acp]. Dodecanoyl-[acyl-carrier protein] + Malonyl-[acyl-carrier protein] <=> 3-Oxotetradecanoyl-[acp] + CO2 + Acyl-carrier protein (R04726, EC 2.3.1.179). Catalysed by 3-oxoacyl-[acyl-carrier-protein] synthase II: fabF.
22) 3-Oxotetradecanoyl-[acp] <=> (3R)-3-Hydroxytetradecanoyl-[acyl-carrier protein]. (3R)-3-Hydroxytetradecanoyl-[acyl-carrier protein] + NADP+ <=> 3-Oxotetradecanoyl-[acp] + NADPH + H+ (R04566, EC 1.1.1.100). Catalysed by 3-oxoacyl-[acyl-carrier protein] reductase: lra1.
23) (3R)-3-Hydroxytetradecanoyl-[acyl-carrier protein] <=> trans-Tetradec-2-enoyl-[acp]. (3R)-3-Hydroxytetradecanoyl-[acyl-carrier protein] <=> trans-Tetradec-2-enoyl-[acp] + H2O (R04568, EC 4.2.1.59). Catalysed by UDP-3-O-[3-hydroxymyristoyl] N-acetylglucosamine deacetylase / 3-hydroxyacyl-[acyl-carrier-protein] dehydratase: lpxC.
24) trans-Tetradec-2-enoyl-[acp] <=> Tetradecanoyl-[acp]. Tetradecanoyl-[acp] + NAD+ <=> trans-Tetradec-2-enoyl-[acp] + NADH + H+ (R04966, EC 1.3.1.9). Catalysed by enoyl-[acyl-carrier protein] reductase I: fabI. Alternatively: Tetradecanoyl-[acp] + NADP+ <=> trans-Tetradec-2-enoyl-[acp] + NADPH + H+ (R04967, EC 1.3.1.10). Catalysed by enoyl-[acyl-carrier protein] reductase I: fabI.
25) Tetradecanoyl-[acp] + Malonyl-[acyl-carrier protein] => 3-Oxohexadecanoyl-[acp]. Tetradecanoyl-[acp] + Malonyl-[acyl-carrier protein] <=> 3-Oxohexadecanoyl-[acp] + CO2 + Acyl-carrier protein (R04968, EC 2.3.1.179). Catalysed by 3-oxoacyl-[acyl-carrier-protein] synthase II: fabF.
26) 3-Oxohexadecanoyl-[acp] <=> (3R)-3-Hydroxypalmitoyl-[acyl-carrier protein]. (3R)-3-Hydroxypalmitoyl-[acyl-carrier protein] + NADP+ <=> 3-Oxohexadecanoyl-[acp] + NADPH + H+ (R04543, EC 1.1.1.100). Catalysed by 3-oxoacyl-[acyl-carrier protein] reductase: lra1.
27) (3R)-3-Hydroxypalmitoyl-[acyl-carrier protein] <=> trans-Hexadec-2-enoyl-[acp]. (3R)-3-Hydroxypalmitoyl-[acyl-carrier protein] <=> trans-Hexadec-2-enoyl-[acp] + H2O (R04544, EC 4.2.1.59). Catalysed by UDP-3-O-[3-hydroxymyristoyl] N-acetylglucosamine deacetylase / 3-hydroxyacyl-[acyl-carrier-protein] dehydratase: lpxC.
28) trans-Hexadec-2-enoyl-[acp] <=> Hexadecanoyl-[acp]. Hexadecanoyl-[acp] + NAD+ <=> trans-Hexadec-2-enoyl-[acp] + NADH + H+ (R04969, EC 1.3.1.9). Catalysed by enoyl-[acyl-carrier protein] reductase I: fabI. Alternatively: Hexadecanoyl-[acp] + NADP+ <=> trans-Hexadec-2-enoyl-[acp] + NADPH + H+ (R04970, EC 1.3.1.10). Catalysed by enoyl-[acyl-carrier protein] reductase I: fabI.

[Reaction sequence 2 (genes listed for only part of it)]
1) Acetyl-CoA <=> Malonyl-CoA. ATP + Acetyl-CoA + HCO3- <=> ADP + Orthophosphate + Malonyl-CoA (R00742, EC 6.4.1.2). Catalysed by acetyl-CoA carboxylase, biotin carboxylase subunit: accC (HME7025_00616); acetyl-CoA carboxylase carboxyl transferase subunit alpha: accA (HME7025_01343); acetyl-CoA carboxylase carboxyl transferase subunit beta: accD (HME7025_00579); acetyl-CoA carboxylase biotin carboxyl carrier protein: HME7025_00617.
2) Malonyl-CoA => Malonyl-[acyl-carrier protein]. Malonyl-CoA + Acyl-carrier protein <=> CoA + Malonyl-[acyl-carrier protein] (R01626, EC 2.3.1.39). Catalysed by [acyl-carrier-protein] S-malonyltransferase: fabD (HME7025_00902).
3) From the substrate of step 1: Acetyl-CoA => Acetyl-[acyl-carrier protein]. Reaction R01624. No gene is listed for this step.
4) Acetyl-[acyl-carrier protein] + Malonyl-[acyl-carrier protein] => Acetoacetyl-[acp]. Reaction R04355 (fabF), as in step 1 of reaction sequence 1.
- Alternative to steps 3-4: Acetyl-CoA + Malonyl-[acyl-carrier protein] => Acetoacetyl-[acp]. Acetyl-CoA + Malonyl-[acyl-carrier protein] <=> Acetoacetyl-[acp] + CoA + CO2 (R10707, EC 2.3.1.180). Catalysed by 3-oxoacyl-[acyl-carrier-protein] synthase III: fabH (HME7025_00619).

[Further reactions]
- Hexadecanoic acid => Palmitoyl-CoA. ATP + Hexadecanoic acid + CoA <=> AMP + Palmitoyl-CoA + Diphosphate (R01280, EC 6.2.1.3). Catalysed by long-chain-fatty-acid---CoA ligase: acsL (HME7025_00030), HME7025_00990.
- Acyl-[acyl-carrier protein] + Malonyl-[acyl-carrier protein] => 3-Oxoacyl-[acyl-carrier protein]. Acyl-[acyl-carrier protein] + Malonyl-[acyl-carrier protein] <=> 3-Oxoacyl-[acyl-carrier protein] + CO2 + Acyl-carrier protein (R02768, EC 2.3.1.179). Catalysed by 3-oxoacyl-[acyl-carrier-protein] synthase II: fabF.
- 3-Oxoacyl-[acyl-carrier protein] <=> (3R)-3-Hydroxyacyl-[acyl-carrier protein]. (3R)-3-Hydroxyacyl-[acyl-carrier protein] + NADP+ <=> 3-Oxoacyl-[acyl-carrier protein] + NADPH + H+ (R02767, EC 1.1.1.100). Catalysed by 3-oxoacyl-[acyl-carrier protein] reductase: lra1.
- (3R)-3-Hydroxyacyl-[acyl-carrier protein] <=> trans-2,3-Dehydroacyl-[acyl-carrier protein]. (3R)-3-Hydroxyacyl-[acyl-carrier protein] <=> trans-2,3-Dehydroacyl-[acyl-carrier protein] + H2O (R10208, EC 4.2.1.59). Catalysed by UDP-3-O-[3-hydroxymyristoyl] N-acetylglucosamine deacetylase / 3-hydroxyacyl-[acyl-carrier-protein] dehydratase: lpxC.
- trans-2,3-Dehydroacyl-[acyl-carrier protein] <=> Acyl-[acyl-carrier protein]. Acyl-[acyl-carrier protein] + NAD+ <=> trans-2,3-Dehydroacyl-[acyl-carrier protein] + NADH + H+ (R01403, EC 1.3.1.9). Catalysed by enoyl-[acyl-carrier protein] reductase I: fabI.
- trans-2,3-Dehydroacyl-[acyl-carrier protein] <=> Acyl-[acyl-carrier protein]. Acyl-[acyl-carrier protein] + NADP+ <=> trans-2,3-Dehydroacyl-[acyl-carrier protein] + NADPH + H+ (R01404, EC 1.3.1.10). Catalysed by enoyl-[acyl-carrier protein] reductase I: fabI.
- Hexadecanoyl-[acp] + Malonyl-[acyl-carrier protein] => 3-Oxostearoyl-[acp]. Hexadecanoyl-[acp] + Malonyl-[acyl-carrier protein] <=> 3-Oxostearoyl-[acp] + Acyl-carrier protein + CO2 (R07762, EC 2.3.1.179). Catalysed by 3-oxoacyl-[acyl-carrier-protein] synthase II: fabF.
- 3-Oxostearoyl-[acp] <=> (3R)-3-Hydroxyoctadecanoyl-[acyl-carrier protein]. 3-Oxostearoyl-[acp] + NADPH + H+ <=> (3R)-3-Hydroxyoctadecanoyl-[acyl-carrier protein] + NADP+ (R07763, EC 1.1.1.100). Catalysed by 3-oxoacyl-[acyl-carrier protein] reductase: lra1.
- (2E)-Octadecenoyl-[acp] <=> Octadecanoyl-[acyl-carrier protein]. (2E)-Octadecenoyl-[acp] + NADH + H+ <=> Octadecanoyl-[acyl-carrier protein] + NAD+ (R07765, EC 1.3.1.9). Catalysed by enoyl-[acyl-carrier protein] reductase I: fabI.
- Octadecanoyl-[acyl-carrier protein] => Oleoyl-[acyl-carrier protein]. Octadecanoyl-[acyl-carrier protein] + 2 Reduced ferredoxin + Oxygen + 2 H+ <=> Oleoyl-[acyl-carrier protein] + 2 Oxidized ferredoxin + 2 H2O (R03370, EC 1.14.19.2). Catalysed by acyl-[acyl-carrier protein] desaturase: HME7025_00996.
- Hexadecanoyl-[acp] => Hexadecenoyl-[acyl-carrier protein]. Hexadecanoyl-[acp] + 2 Reduced ferredoxin + Oxygen + 2 H+ <=> Hexadecenoyl-[acyl-carrier protein] + 2 Oxidized ferredoxin + 2 H2O (R08161, EC 1.14.19.2). Catalysed by acyl-[acyl-carrier protein] desaturase: HME7025_00996.
- Long-chain fatty acid => Long-chain acyl-CoA. ATP + Long-chain fatty acid + CoA <=> AMP + Diphosphate + Long-chain acyl-CoA (R00390, EC 6.2.1.3). Catalysed by long-chain-fatty-acid---CoA ligase: acsL, HME7025_00990.
- Malonate => Malonyl-CoA. ATP + Malonate + CoA <=> AMP + Diphosphate + Malonyl-CoA (R12300, EC 6.2.1.76, 6.2.1.-). Catalysed by malonyl-CoA/methylmalonyl-CoA synthetase: HME7025_02662.

[Other genes on the map]
- HME7025_00892: Acyl carrier protein [K02078]

This pathway is Fatty acid biosynthesis - Aquirufa nivalisilvae.
KEGG pathway psez00061
Class: Metabolism > Lipid metabolism

[Modules complete in this genome]
- beta-Oxidation, acyl-CoA synthesis (M00086)
- Fatty acid biosynthesis, initiation (M00082)
- Fatty acid biosynthesis, elongation (M00083)
